Cell cycle organisation > DNA replication > elongation > DNA polymerase alpha complex > replication fork tethering component POLA2
Setaria viridis, MapMan bin assignment (PLAZA 5.0)

Identifier: 13.2.3.1.2
Parent bin: Cell cycle organisation > DNA replication > elongation > DNA polymerase alpha complex

Genes assigned to this bin (1):
- LOC117850652 (uncharacterized LOC117850652)
